Other types of O-glycan biosynthesis - Mus caroli (Ryukyu mouse)
KEGG pathway mcal00514
Organism: Mus caroli (Ryukyu mouse) (Eukaryotes > Animals > Mammals > Rodents)
Derived from the reference map by orthology, which does not show that the pathway is active here.
Class: Metabolism > Glycan biosynthesis and metabolism

Reactions
- UDP-alpha-D-galactose + Procollagen 5-hydroxy-L-lysine <=> UDP + 5-(D-Galactosyloxy)-L-lysine-procollagen (R03380, EC 2.4.1.50). Catalysed by collagen beta-1,O-galactosyltransferase: Colgalt2 (110298240), Colgalt1 (110299933); lysyl hydroxylase/galactosyltransferase/glucosyltransferase: Plod3 (110294972).
- UDP-glucose + 5-(D-Galactosyloxy)-L-lysine-procollagen <=> UDP + 1,2-D-Glucosyl-5-D-(galactosyloxy)-L-lysine-procollagen (R04491, EC 2.4.1.66). Catalysed by lysyl hydroxylase/galactosyltransferase/glucosyltransferase: Plod3.
- UDP-N-acetyl-D-galactosamine + [Protein]-L-serine <=> UDP + Tn antigen (R05907, EC 2.4.1.41). Catalysed by polypeptide N-acetylgalactosaminyltransferase: Galnt1 (110284521), Galnt13 (110286650), Galnt5 (110289868), Galnt3 (110290065), Galnt12 (110292953), Galntl5 (110294159), Galnt17 (110294372), Galnt9 (110294588), Galnt11 (110294617), Galnt18 (110298321), Galnt2 (110299757), Galnt7 (110299785), Galntl6 (110299853), 110303431, Galnt10 (110305250), Galnt16 (110306782), Galnt15 (110309317), Galnt6 (110310420), Galnt14 (110312606).
- UDP-D-galactose + Tn antigen <=> UDP + Thomsen-Friedenreich antigen (R05908, EC 2.4.1.122). Catalysed by glycoprotein-N-acetylgalactosamine 3-beta-galactosyltransferase: C1galt1 (110296408); C1GALT1-specific chaperone 1: C1galt1c1 (110287544), 110295384.
- Dolichyl phosphate D-mannose + [Protein]-L-serine <=> Dolichyl phosphate + G13027 (R07620, EC 2.4.1.109). Catalysed by dolichyl-phosphate-mannose-protein mannosyltransferase: Pomt2 (110307413), Pomt1 (110310078).
- UDP-D-xylose + G13051 <=> UDP + G03532 (R09290, EC 2.4.2.42). Catalysed by UDP-D-xylose:beta-D-glucoside alpha-1,3-D-xylosyltransferase: Gxylt2 (110296667), Gxylt1 (110310682).
- GDP-L-fucose + [Protein]-L-serine <=> GDP + G13052 (R09295, EC 2.4.1.221). Catalysed by peptide-O-fucosyltransferase: Pofut1 (110289218), Pofut2 (110303686).
- UDP-N-acetyl-D-glucosamine + G13052 <=> UDP + G13053 (R09296, EC 2.4.1.222). Catalysed by fringe: Lfng (110294717), Rfng (110304960), Mfng (110310660).
- CMP-N-acetylneuraminate + G13054 <=> CMP + G05914 (R09297, EC 2.4.3.6). Catalysed by N-acetyllactosaminide alpha-2,3-sialyltransferase (sialyltransferase 6): St3gal3 (110293535).
- CMP-N-acetylneuraminate + G13054 <=> CMP + G10982 (R09298, EC 2.4.3.1). Catalysed by beta-galactoside alpha-2,6-sialyltransferase (sialyltransferase 1): St6gal1 (110311654); beta-galactoside alpha-2,6-sialyltransferase (sialyltransferase 2): St6gal2 (110284258).
- UDP-D-galactose + G13053 <=> UDP + G13054 (R09299, EC 2.4.1.-). Catalysed by beta-1,4-galactosyltransferase 1: B4galt1 (110292819); beta-1,4-galactosyltransferase 2: B4galt2 (110292610); beta-1,4-galactosyltransferase 3: B4galt3 (110300448).
- UDP-N-acetyl-D-glucosamine + [Protein]-L-serine <=> UDP + G12573 (R09304, EC 2.4.1.255). Catalysed by protein O-GlcNAc transferase: Ogt (110286164); EGF domain-specific O-GlcNAc transferase: Eogt (110295728).
- UDP-D-glucose + [Protein]-L-serine <=> UDP + G13051 (R09315, EC 2.4.1.376). Catalysed by EGF-domain serine glucosyl/xylosyltransferase: Poglut1 (110311390).
- UDP-D-glucose + G13052 <=> UDP + G10981 (R09316, EC 2.4.1.-). Catalysed by UDP-glucose:O-linked fucose beta-1,3-glucosyltransferase: B3glct (110295043).
- UDP-D-xylose + G03532 <=> UDP + G10913 (R12637, EC 2.4.2.62). Catalysed by xylosyl alpha-1,3-xylosyltransferase: Xxylt1 (110311553).

Other genes on the map
- Pofut3 (110300137): peptide-O-fucosyltransferase [K09669; EC 2.4.1.221]
- Pofut4 (110309797): peptide-O-fucosyltransferase [K11257; EC 2.4.1.221]
